MapMan bin: Cytoskeleton organisation > microfilament network > myosin microfilament-based motor protein activities > myosin receptor (MyoB)
Species: Trochodendron aralioides
Database: MapMan bin assignment (PLAZA 5.0)
Identifier: 20.2.4.3
Parent bin: Cytoskeleton organisation > microfilament network > myosin microfilament-based motor protein activities

Genes assigned to this bin (8):
TAR636G0853, TAR365G0784, TAR629G0701, TAR365G0801, TAR371G0372, TAR629G1109, TAR622G1439, TAR374G1686
